AGORA2 Geimonas aurantiaca T 27: Glycolysis/gluconeogenesis
Organism: Geimonas aurantiaca T 27
23 reactions and 29 genes.
Reactions are grouped by the subsystem they have in other AGORA2 strains.

reaction | equation | compartment | EC | gene rule | PMID
ALCD2x: alcohol dehydrogenase (ethanol) | Ethanol + NAD+ ⇌ Acetaldehyde + H+ + NADH | cytoplasm | 1.1.1.1, 1.1.1.71 | GAU_RS16155 or GAU_RS13805 or GAU_RS14855 or GAU_RS04875 or GAU_RS02450 or GAU_RS15935 | -
ALDD2x: Aldehyde Dehydrogenase (Acetaldehyde, NAD) | Acetaldehyde + H2O + NAD+ → Acetate + 2 H+ + NADH | cytoplasm | 1.2.1.3, 1.2.1.5 | GAU_RS17255 or GAU_RS10570 or GAU_RS15375 | -
ACS: Acetyl Coenzyme A Synthetase | Acetate + ATP + CoA → Acetyl-CoA + AMP + Diphosphate | cytoplasm | 6.2.1.1 | GAU_RS13365 or GAU_RS16700 or GAU_RS16310 | -
PDHbr: pyruvate dehydrogenase (dihydrolipoamide) reversible | S-Acetyldihydrolipoamide + CoA ⇌ Acetyl-CoA + dihydrolipoamide | cytoplasm | 2.3.1.12 | GAU_RS03830 | -
PDHc: pyruvate dehydrogenase (dihydrolipoamide dehydrogenase) | dihydrolipoamide + NAD+ → H+ + lipoamide + NADH | cytoplasm | 1.8.1.4 | GAU_RS03815 or GAU_RS02425 | -
ENO: Enolase | D-Glycerate 2-phosphate ⇌ H2O + Phosphoenolpyruvate | cytoplasm | 4.2.1.11 | GAU_RS06640 | -
PYK: Pyruvate Kinase | ADP + H+ + Phosphoenolpyruvate → ATP + Pyruvate | cytoplasm | 2.7.1.40 | GAU_RS05635 | -
LDH_L: L-Lactate Dehydrogenase | L-lactate + NAD+ ⇌ H+ + NADH + Pyruvate | cytoplasm | 1.1.1.27 | GAU_RS01270 | -
GLGC: glucose-1-phosphate adenylyltransferase | ATP + D-Glucose 1-phosphate + H+ → ADP alpha-D-glucoside(2-) + Diphosphate | cytoplasm | 2.7.7.27 | GAU_RS16370 and unknown gene | -
HEX1: Hexokinase (D-Glucose:ATP) | ATP + D-glucose → ADP + D-Glucose 6-phosphate + H+ | cytoplasm | 2.7.1.1, 2.7.1.2 | GAU_RS11105 | -
G6PI: alpha-D-Glucose 6-phosphate ketol-isomerase | D-Glucose 6-phosphate ⇌ beta-D-glucose 6-phosphate | cytoplasm | 5.3.1.9 | GAU_RS05630 or GAU_RS05645 | -
G6PI3: beta-D-Glucose 6-phosphate ketol-isomerase | beta-D-glucose 6-phosphate ⇌ D-Fructose 6-phosphate | cytoplasm | 5.3.1.9 | GAU_RS05645 or GAU_RS05630 | -
PFK: Phosphofructokinase | ATP + D-Fructose 6-phosphate → ADP + D-Fructose 1,6-bisphosphate + H+ | cytoplasm | 2.7.1.11 | GAU_RS14210 | -
FBP: Fructose-Bisphosphatase | D-Fructose 1,6-bisphosphate + H2O → D-Fructose 6-phosphate + phosphate | cytoplasm | 3.1.3.11 | GAU_RS07435 | -
PGI: Glucose-6-Phosphate Isomerase | D-Glucose 6-phosphate ⇌ D-Fructose 6-phosphate | cytoplasm | 5.3.1.9 | GAU_RS05630 or GAU_RS05645 | -
PGMT: Phosphoglucomutase | D-Glucose 1-phosphate ⇌ D-Glucose 6-phosphate | cytoplasm | 5.4.2.2, 5.4.2.5, 5.4.2.8 | GAU_RS14955 | -
HEXb: ATPD-glucose 6-phosphotransferase | ATP + beta D-glucose → ADP + beta-D-glucose 6-phosphate + H+ | cytoplasm | 2.7.1.1 | GAU_RS11105 | -
PFK_2: Phosphofructokinase | ATP + D-Tagatose 6-phosphate → ADP + H+ + D-Tagatose 1,6-biphosphate | cytoplasm | 2.7.1.11 | GAU_RS14210 | -
PGM: Phosphoglycerate Mutase | D-Glycerate 2-phosphate ⇌ 3-Phospho-D-glycerate | cytoplasm | 5.4.2.1, 5.4.2.11, 5.4.2.12 | GAU_RS12650 | -
PGK: Phosphoglycerate Kinase | 3-Phospho-D-glycerate + ATP ⇌ 3-Phospho-D-glyceroyl phosphate + ADP | cytoplasm | 2.7.2.3 | GAU_RS08605 | -
GAPD: Glyceraldehyde-3-Phosphate Dehydrogenase | Glyceraldehyde 3-phosphate + NAD+ + phosphate ⇌ 3-Phospho-D-glyceroyl phosphate + H+ + NADH | cytoplasm | 1.2.1.12, 1.2.1.59 | GAU_RS08610 | -
TPI: Triose-Phosphate Isomerase | Dihydroxyacetone phosphate ⇌ Glyceraldehyde 3-phosphate | cytoplasm | 5.3.1.1 | GAU_RS08600 | -
r0392: D-Glyceraldehyde:NAD+ Oxidoreductase Ec:1.2.1.3 | D-Glyceraldehyde + H2O + NAD+ ⇌ D-glycerate + 2 H+ + NADH | cytoplasm | 1.2.1.3 | GAU_RS15375 or GAU_RS10570 or GAU_RS17255 | -